Organism: Photobacterium ganghwense. Proteins placed by automatic annotation (unreviewed entries).

Member: enoyl-[acyl-carrier-protein] reductase (NADH) (EC 1.3.1.9); trans-2-enoyl-CoA reductase (NAD(+)) (EC 1.3.1.44). Genes: fabV (ABT57_09795, A0A0J1HEB4), fabV (ABT57_04885, A0A0J1HGQ4)
  a 2,3-saturated acyl-[ACP] + NAD(+) = a (2E)-enoyl-[ACP] + NADH + H(+) [RHEA:10240]
  a 2,3-saturated acyl-CoA + NAD(+) = a (2E)-enoyl-CoA + NADH + H(+) [RHEA:18177]
Member: beta-ketoacyl-[acyl-carrier-protein] synthase III (EC 2.3.1.180). Genes: fabH (ABT57_12280, A0A0J1HAB3), fabH (ABT57_01420, A0A0J1HIJ8)
  malonyl-[ACP] + acetyl-CoA + H(+) = 3-oxobutanoyl-[ACP] + CO2 + CoA [RHEA:12080]
Member: 3-hydroxyacyl-[acyl-carrier-protein] dehydratase (EC 4.2.1.59); trans-2-decenoyl-[acyl-carrier-protein] isomerase (EC 5.3.3.14). Genes: fabA (ABT57_18320, A0A0J1JX64)
  a (3R)-hydroxyacyl-[ACP] = a (2E)-enoyl-[ACP] + H2O [RHEA:13097]
  (3R)-hydroxydecanoyl-[ACP] = (2E)-decenoyl-[ACP] + H2O [RHEA:41860]
  (2E)-decenoyl-[ACP] = (3Z)-decenoyl-[ACP] [RHEA:23568]
Member: 3-oxoacyl-[acyl-carrier-protein] reductase (EC 1.1.1.100). Genes: fabG (ABT57_01430, A0A0J1HIJ6)
  a (3R)-hydroxyacyl-[ACP] + NADP(+) = a 3-oxoacyl-[ACP] + NADPH + H(+) [RHEA:17397]
Member: beta-ketoacyl-[acyl-carrier-protein] synthase I (EC 2.3.1.41). Genes: ABT57_03230 (A0A0J1HH47)
  a fatty acyl-[ACP] + malonyl-[ACP] + H(+) = a 3-oxoacyl-[ACP] + holo-[ACP] + CO2 [RHEA:22836]
  (3Z)-decenoyl-[ACP] + malonyl-[ACP] + H(+) = 3-oxo-(5Z)-dodecenoyl-[ACP] + holo-[ACP] + CO2 [RHEA:54940]
Member: beta-ketoacyl-[acyl-carrier-protein] synthase I (EC 2.3.1.41); beta-ketoacyl-[acyl-carrier-protein] synthase II (EC 2.3.1.179). Genes: ABT57_01440 (A0A0J1HIK2)
  a fatty acyl-[ACP] + malonyl-[ACP] + H(+) = a 3-oxoacyl-[ACP] + holo-[ACP] + CO2 [RHEA:22836]
  (9Z)-hexadecenoyl-[ACP] + malonyl-[ACP] + H(+) = 3-oxo-(11Z)-octadecenoyl-[ACP] + holo-[ACP] + CO2 [RHEA:55040]
Other members. Genes: ABT57_14405 (A0A0J1H9Q2), ABT57_09840 (A0A0J1HEB7), ABT57_10895 (A0A0J1K5R1), acpP (ABT57_01435, A0A0J1KAU5)

Pathway: fatty acid biosynthesis (lipid metabolism) in Photobacterium ganghwense.
